L-histidine biosynthesis in Arsukibacterium tuosuense

Class: Amino-acid biosynthesis. Proteins placed by automatic annotation (unreviewed entries).

Sub-pathway: L-histidine from 5-phospho-alpha-D-ribose 1-diphosphate
Step 1 of 9: ATP phosphoribosyltransferase (EC 2.4.2.17). Genes: hisG (SAMN06297280_1053, A0A285IGH2)
  1-(5-phospho-beta-D-ribosyl)-ATP + diphosphate = 5-phospho-alpha-D-ribose 1-diphosphate + ATP [RHEA:18473]
Step 3 of 9: phosphoribosyl-AMP cyclohydrolase (EC 3.5.4.19); phosphoribosyl-ATP diphosphatase (EC 3.6.1.31). Genes: hisI (SAMN06297280_1060, A0A285IE13)
  1-(5-phospho-beta-D-ribosyl)-5'-AMP + H2O = 1-(5-phospho-beta-D-ribosyl)-5-[(5-phospho-beta-D-ribosylamino)methylideneamino]imidazole-4-carboxamide [RHEA:20049]
  1-(5-phospho-beta-D-ribosyl)-ATP + H2O = 1-(5-phospho-beta-D-ribosyl)-5'-AMP + diphosphate + H(+) [RHEA:22828]
Step 4 of 9: 1-(5-phosphoribosyl)-5-[(5-phosphoribosylamino)methylideneamino]imidazole-4-carboxamide isomerase (EC 5.3.1.16). Genes: hisA (SAMN06297280_1058, A0A285IE19)
  1-(5-phospho-beta-D-ribosyl)-5-[(5-phospho-beta-D-ribosylamino)methylideneamino]imidazole-4-carboxamide = 5-[(5-phospho-1-deoxy-D-ribulos-1-ylimino)methylamino]-1-(5-phospho-beta-D-ribosyl)imidazole-4-carboxamide [RHEA:15469]
Step 5 of 9: imidazole glycerol-phosphate synthase (EC 4.3.2.10). Genes: hisF (SAMN06297280_1059, A0A285IE45)
  5-[(5-phospho-1-deoxy-D-ribulos-1-ylimino)methylamino]-1-(5-phospho-beta-D-ribosyl)imidazole-4-carboxamide + L-glutamine = D-erythro-1-(imidazol-4-yl)glycerol 3-phosphate + 5-amino-1-(5-phospho-beta-D-ribosyl)imidazole-4-carboxamide + L-glutamate + H(+) [RHEA:24793]
Step 5 of 9: imidazole glycerol-phosphate synthase (EC 4.3.2.10); glutaminase (EC 3.5.1.2). Genes: hisH (SAMN06297280_1057, A0A285IGZ0)
  5-[(5-phospho-1-deoxy-D-ribulos-1-ylimino)methylamino]-1-(5-phospho-beta-D-ribosyl)imidazole-4-carboxamide + L-glutamine = D-erythro-1-(imidazol-4-yl)glycerol 3-phosphate + 5-amino-1-(5-phospho-beta-D-ribosyl)imidazole-4-carboxamide + L-glutamate + H(+) [RHEA:24793]
  L-glutamine + H2O = L-glutamate + NH4(+) [RHEA:15889]
Step 6 of 9: imidazoleglycerol-phosphate dehydratase (EC 4.2.1.19); histidinol-phosphatase (EC 3.1.3.15). Genes: hisB (SAMN06297280_1056, A0A285IE41)
  D-erythro-1-(imidazol-4-yl)glycerol 3-phosphate = 3-(imidazol-4-yl)-2-oxopropyl phosphate + H2O [RHEA:11040]
  L-histidinol phosphate + H2O = L-histidinol + phosphate [RHEA:14465]
Step 7 of 9: histidinol-phosphate transaminase (EC 2.6.1.9). Genes: hisC (SAMN06297280_1055, A0A285IGI3)
  L-histidinol phosphate + 2-oxoglutarate = 3-(imidazol-4-yl)-2-oxopropyl phosphate + L-glutamate [RHEA:23744]
Step 9 of 9: histidinol dehydrogenase (EC 1.1.1.23). Genes: hisD (SAMN06297280_1054, A0A285IE32)
  L-histidinol + 2 NAD(+) + H2O = L-histidine + 2 NADH + 3 H(+) [RHEA:20641]
